L-histidine biosynthesis in Paenibacillus riograndensis

Class: Amino-acid biosynthesis. Proteins placed by automatic annotation (unreviewed entries).

Sub-pathway: L-histidine from 5-phospho-alpha-D-ribose 1-diphosphate
Step 1 of 9: ATP phosphoribosyltransferase (EC 2.4.2.17). Genes: hisG (AMQ84_08550, A0A132U6B2)
  1-(5-phospho-beta-D-ribosyl)-ATP + diphosphate = 5-phospho-alpha-D-ribose 1-diphosphate + ATP [RHEA:18473]
Step 3 of 9: phosphoribosyl-AMP cyclohydrolase (EC 3.5.4.19); phosphoribosyl-ATP diphosphatase (EC 3.6.1.31). Genes: hisI (AMQ84_08520, A0A132U5X6)
  1-(5-phospho-beta-D-ribosyl)-5'-AMP + H2O = 1-(5-phospho-beta-D-ribosyl)-5-[(5-phospho-beta-D-ribosylamino)methylideneamino]imidazole-4-carboxamide [RHEA:20049]
  1-(5-phospho-beta-D-ribosyl)-ATP + H2O = 1-(5-phospho-beta-D-ribosyl)-5'-AMP + diphosphate + H(+) [RHEA:22828]
Step 4 of 9: 1-(5-phosphoribosyl)-5-[(5-phosphoribosylamino)methylideneamino]imidazole-4-carboxamide isomerase (EC 5.3.1.16). Genes: hisA (AMQ84_08530, A0A132U5G9)
  1-(5-phospho-beta-D-ribosyl)-5-[(5-phospho-beta-D-ribosylamino)methylideneamino]imidazole-4-carboxamide = 5-[(5-phospho-1-deoxy-D-ribulos-1-ylimino)methylamino]-1-(5-phospho-beta-D-ribosyl)imidazole-4-carboxamide [RHEA:15469]
Step 5 of 9: imidazole glycerol-phosphate synthase (EC 4.3.2.10). Genes: hisF (AMQ84_08525, A0A132U5H1)
  5-[(5-phospho-1-deoxy-D-ribulos-1-ylimino)methylamino]-1-(5-phospho-beta-D-ribosyl)imidazole-4-carboxamide + L-glutamine = D-erythro-1-(imidazol-4-yl)glycerol 3-phosphate + 5-amino-1-(5-phospho-beta-D-ribosyl)imidazole-4-carboxamide + L-glutamate + H(+) [RHEA:24793]
Step 5 of 9: imidazole glycerol-phosphate synthase (EC 4.3.2.10); glutaminase (EC 3.5.1.2). Genes: hisH (AMQ84_08535, A0A132U5M2)
  5-[(5-phospho-1-deoxy-D-ribulos-1-ylimino)methylamino]-1-(5-phospho-beta-D-ribosyl)imidazole-4-carboxamide + L-glutamine = D-erythro-1-(imidazol-4-yl)glycerol 3-phosphate + 5-amino-1-(5-phospho-beta-D-ribosyl)imidazole-4-carboxamide + L-glutamate + H(+) [RHEA:24793]
  L-glutamine + H2O = L-glutamate + NH4(+) [RHEA:15889]
Step 6 of 9: imidazoleglycerol-phosphate dehydratase (EC 4.2.1.19). Genes: hisB (AMQ84_08540, A0A132U5H8)
  D-erythro-1-(imidazol-4-yl)glycerol 3-phosphate = 3-(imidazol-4-yl)-2-oxopropyl phosphate + H2O [RHEA:11040]
Step 7 of 9: histidinol-phosphate transaminase (EC 2.6.1.9). Genes: hisC (AMQ84_20010, A0A132TTN0)
  L-histidinol phosphate + 2-oxoglutarate = 3-(imidazol-4-yl)-2-oxopropyl phosphate + L-glutamate [RHEA:23744]
Step 8 of 9: histidinol-phosphatase (EC 3.1.3.15). Genes: AMQ84_16210 (A0A132TX14), AMQ84_12085 (A0A132U251), AMQ84_09350 (A0A132U4W0), AMQ84_08515 (A0A132U5J5)
  L-histidinol phosphate + H2O = L-histidinol + phosphate [RHEA:14465]
Step 9 of 9: histidinol dehydrogenase (EC 1.1.1.23). Genes: hisD (AMQ84_08545, A0A132U5Z6)
  L-histidinol + 2 NAD(+) + H2O = L-histidine + 2 NADH + 3 H(+) [RHEA:20641]

Not placed at a step:
Other members. Genes: hisZ (AMQ84_08555, A0A132U5J1)
